Organism: Lolium perenne
Source: MapMan bin assignment (PLAZA 5.0)

Subgroup 1 (3):
V3.Lp_chr3_0G16790, V3.Lp_chr5_0G15576, V3.Lp_chr4_0G28776

Subgroup 2 (3):
V3.Lp_chr5_0G7094, V3.Lp_chr7_0.1G2060, V3.Lp_chr7_0.1G426

Nucleotide exchange factor (2):
V3.Lp_chr2_0G1062, V3.Lp_chr5_0G10768

MapMan bin: Protein homeostasis > protein quality control > mitochondrial Hsp70 chaperone system
Identifier: 19.1.3
Parent bin: Protein homeostasis > protein quality control
Child terms with annotated genes: Protein homeostasis > protein quality control > mitochondrial Hsp70 chaperone system > chaperone (mtHsc70) (3); Protein homeostasis > protein quality control > mitochondrial Hsp70 chaperone system > co-chaperone (Hsp40) (3); Protein homeostasis > protein quality control > mitochondrial Hsp70 chaperone system > nucleotide exchange factor (MGE) (2)
